Organism: Aliivibrio salmonicida LFI1238. Proteins placed by automatic annotation (unreviewed entries).

Member: long-chain-fatty-acyl-CoA reductase (EC 1.2.1.50). Genes: luxC (VSAL_II0964, B6ESM7)
  a long-chain fatty aldehyde + NADP(+) + CoA = a long-chain fatty acyl-CoA + NADPH + H(+) [RHEA:15437]
Other members. Genes: luxD (VSAL_II0963, B6ESM6)

Pathway: fatty acid reduction for biolumincescence (lipid metabolism) in Aliivibrio salmonicida LFI1238.
